Thiamine diphosphate biosynthesis in Caloramator australicus RC3

Class: Cofactor biosynthesis. Proteins placed by automatic annotation (unreviewed entries).

Sub-pathway: thiamine phosphate from 4-amino-2-methyl-5-diphosphomethylpyrimidine and 4-methyl-5-(2-phosphoethyl)-thiazole
Step 1 of 1: thiamine phosphate synthase (EC 2.5.1.3). Genes: thiE (CAAU_1370, I7K7E5)
  2-(2-carboxy-4-methylthiazol-5-yl)ethyl phosphate + 4-amino-2-methyl-5-(diphosphooxymethyl)pyrimidine + 2 H(+) = thiamine phosphate + CO2 + diphosphate [RHEA:47848]
  2-[(2R,5Z)-2-carboxy-4-methylthiazol-5(2H)-ylidene]ethyl phosphate + 4-amino-2-methyl-5-(diphosphooxymethyl)pyrimidine + 2 H(+) = thiamine phosphate + CO2 + diphosphate [RHEA:47844]
  4-methyl-5-(2-phosphooxyethyl)-thiazole + 4-amino-2-methyl-5-(diphosphooxymethyl)pyrimidine + H(+) = thiamine phosphate + diphosphate [RHEA:22328]

Not placed at a step:
Member: tRNA uracil 4-sulfurtransferase (EC 2.8.1.4). Genes: thiI (CAAU_0572, I7J4J4)
  [ThiI sulfur-carrier protein]-S-sulfanyl-L-cysteine + a uridine in tRNA + 2 reduced [2Fe-2S]-[ferredoxin] + ATP + H(+) = [ThiI sulfur-carrier protein]-L-cysteine + a 4-thiouridine in tRNA + 2 oxidized [2Fe-2S]-[ferredoxin] + AMP + diphosphate [RHEA:24176]
  [ThiS sulfur-carrier protein]-C-terminal Gly-Gly-AMP + S-sulfanyl-L-cysteinyl-[cysteine desulfurase] + AH2 = [ThiS sulfur-carrier protein]-C-terminal-Gly-aminoethanethioate + L-cysteinyl-[cysteine desulfurase] + A + AMP + 2 H(+) [RHEA:43340]
Member: thiazole synthase (EC 2.8.1.10). Genes: thiG (CAAU_1367, I7J538)
  [ThiS sulfur-carrier protein]-C-terminal-Gly-aminoethanethioate + 2-iminoacetate + 1-deoxy-D-xylulose 5-phosphate = [ThiS sulfur-carrier protein]-C-terminal Gly-Gly + 2-[(2R,5Z)-2-carboxy-4-methylthiazol-5(2H)-ylidene]ethyl phosphate + 2 H2O + H(+) [RHEA:26297]
